Organism: Pseudogymnoascus destructans 20631-21. Proteins placed by automatic annotation (unreviewed entries).

Member: sphingolipid 4-desaturase (EC 1.14.19.17). Genes: GMDG_02695 (L8G4U5)
  an N-acylsphinganine + 2 Fe(II)-[cytochrome b5] + O2 + 2 H(+) = an N-acylsphing-4-enine + 2 Fe(III)-[cytochrome b5] + 2 H2O [RHEA:46544]
Other members. Genes: GMDG_05087 (L8FMZ0), GMDG_07548 (L8FXK1), GMDG_04642 (L8GDQ7)

Pathway: sphingolipid metabolism (lipid metabolism) in Pseudogymnoascus destructans 20631-21.
